MapMan bin: Cell cycle organisation > organelle division > plastid division > dynamin-like protein (ARC5)
Species: Marchantia polymorpha
Database: MapMan bin assignment (PLAZA 5.0)
Identifier: 13.6.1.3
Parent bin: Cell cycle organisation > organelle division > plastid division

Genes assigned to this bin (1):
- Mapoly0079s0059
